# PGSC0003DMG400016951 targets

Organism: Solanum tuberosum
Source: PlantRegMap
Method: promoter scan with the factor's binding motif, no further support

Genes with the motif in their promoter (166):
PGSC0003DMG400046226, PGSC0003DMG400046326, PGSC0003DMG400044784, PGSC0003DMG402023866, PGSC0003DMG400041836, PGSC0003DMG400003569, PGSC0003DMG400027400, PGSC0003DMG400006623, PGSC0003DMG400041008, PGSC0003DMG400039874, PGSC0003DMG400042409, PGSC0003DMG400041569, PGSC0003DMG401026234, PGSC0003DMG400044159, PGSC0003DMG400039546, PGSC0003DMG400039830, PGSC0003DMG400034652, PGSC0003DMG400000098, PGSC0003DMG400036266, PGSC0003DMG400014712, PGSC0003DMG400027576, PGSC0003DMG400037194, PGSC0003DMG400046668, PGSC0003DMG400039281, PGSC0003DMG400035733,
PGSC0003DMG400029649, PGSC0003DMG401009896, PGSC0003DMG400046271, PGSC0003DMG400044924, PGSC0003DMG400006643, PGSC0003DMG400000335, PGSC0003DMG400018321, PGSC0003DMG403024074, PGSC0003DMG400041000, PGSC0003DMG400032521, NR3, PGSC0003DMG400022099, PGSC0003DMG400017411, PGSC0003DMG400038990, PGSC0003DMG400039909, PGSC0003DMG400030902, PGSC0003DMG400042311, PGSC0003DMG400038211, PGSC0003DMG400037270, PGSC0003DMG400029094, PGSC0003DMG400028951, PGSC0003DMG400012305, PGSC0003DMG400024109, PGSC0003DMG401028616, PGSC0003DMG400040717,
PGSC0003DMG400025262, PGSC0003DMG400040845, PGSC0003DMG400029384, PGSC0003DMG400006149, PGSC0003DMG400029149, PGSC0003DMG400034504, PGSC0003DMG400032191, PGSC0003DMG400001715, PGSC0003DMG400035504, PGSC0003DMG400034335, PGSC0003DMG400031071, PGSC0003DMG400007275, PGSC0003DMG400019412, PGSC0003DMG400004138, PGSC0003DMG400023191, PGSC0003DMG400034455, PGSC0003DMG400042269, PGSC0003DMG400005934, PGSC0003DMG401006288, PGSC0003DMG400028533, PGSC0003DMG400039446, PGSC0003DMG400045298, PGSC0003DMG400024750, PGSC0003DMG400016915, PGSC0003DMG400039466,
PGSC0003DMG400029777, PGSC0003DMG400016634, PGSC0003DMG400018129, PGSC0003DMG400041542, PGSC0003DMG400023748, PGSC0003DMG400044705, PGSC0003DMG400035112, PGSC0003DMG400046175, PGSC0003DMG402016414, PGSC0003DMG400016834, PGSC0003DMG400044442, PGSC0003DMG400034490, PGSC0003DMG400006801, PGSC0003DMG400004376, PGSC0003DMG400046892, PGSC0003DMG402006827, PGSC0003DMG400042264, PGSC0003DMG400012024, PGSC0003DMG400036868, PGSC0003DMG400028799, PGSC0003DMG400011041, PGSC0003DMG400022380, PGSC0003DMG400034914, PGSC0003DMG400005284, PGSC0003DMG400002117,
PGSC0003DMG402015471, PGSC0003DMG400040785, PGSC0003DMG400021387, PGSC0003DMG400029176, PGSC0003DMG401029578, PGSC0003DMG400036860, PGSC0003DMG400034898, PGSC0003DMG400043460, PGSC0003DMG400043761, PGSC0003DMG401025689, PGSC0003DMG400006990, PGSC0003DMG400023869, PGSC0003DMG400023338, PGSC0003DMG400027663, PGSC0003DMG402018896, PGSC0003DMG400009995, PGSC0003DMG400046947, PGSC0003DMG400020209, PGSC0003DMG400017865, PGSC0003DMG400005846, PGSC0003DMG400036245, PGSC0003DMG400008453, PGSC0003DMG400045899, PGSC0003DMG400038822, PGSC0003DMG400012428,
PGSC0003DMG402025689, PGSC0003DMG400046141, PGSC0003DMG400034396, PGSC0003DMG400034613, PGSC0003DMG400037577, PGSC0003DMG400004996, PGSC0003DMG400043285, PGSC0003DMG400010178, PGSC0003DMG400017651, PGSC0003DMG400028063, PGSC0003DMG400028288, PGSC0003DMG400023729, PGSC0003DMG400014888, PGSC0003DMG400023723, PGSC0003DMG400034920, PGSC0003DMG400017455, PGSC0003DMG400043350, PGSC0003DMG400007026, PGSC0003DMG400015413, PGSC0003DMG400008251, PGSC0003DMG400002748, PGSC0003DMG400005767, PGSC0003DMG400044845, PGSC0003DMG400034440, PGSC0003DMG400013110,
PGSC0003DMG402022175, PGSC0003DMG400044487, PGSC0003DMG400009744, PGSC0003DMG400005539, PGSC0003DMG400020968, PGSC0003DMG400046832, PGSC0003DMG400032542, PGSC0003DMG401011556, PGSC0003DMG400002171, PGSC0003DMG400008206, PGSC0003DMG400037808, PGSC0003DMG400038434, PGSC0003DMG400016532, PGSC0003DMG400018080, PGSC0003DMG400006160, PGSC0003DMG400027597
